Pathway: Lysine degradation - Paenalcaligenes hominis
KEGG pathway phn00310
Organism: Paenalcaligenes hominis (Prokaryotes > Bacteria > Betaproteobacteria > Paenalcaligenes)
Derived from the reference map by orthology, which does not show that the pathway is active here.
Class: Metabolism > Amino acid metabolism

Reactions:
  5-Oxopentanoate <=> Glutarate. 5-Oxopentanoate + NAD+ + H2O <=> Glutarate + NADH + H+ (R02401, EC 1.2.1.20). Catalysed by succinate-semialdehyde dehydrogenase / glutarate-semialdehyde dehydrogenase: gabD (PAEH1_03500).
  Glutarate => Glutaryl-CoA. Glutarate + Succinyl-CoA <=> Glutaryl-CoA + Succinate (R13035, EC 2.8.3.-). Catalysed by glutaryl-CoA transferase: PAEH1_05465.
  Glutaryl-CoA => Crotonoyl-CoA. Glutaryl-CoA + Electron-transferring flavoprotein <=> Crotonoyl-CoA + Reduced electron-transferring flavoprotein + CO2 (R02488, EC 1.3.8.6). Catalysed by glutaryl-CoA dehydrogenase: PAEH1_05460.
  Crotonoyl-CoA => (S)-3-Hydroxybutanoyl-CoA. (S)-3-Hydroxybutanoyl-CoA <=> Crotonoyl-CoA + H2O (R03026, EC 4.2.1.17). Catalysed by enoyl-CoA hydratase: PAEH1_10245.
  Acetoacetyl-CoA => Acetyl-CoA. 2 Acetyl-CoA <=> CoA + Acetoacetyl-CoA (R00238, EC 2.3.1.9). Catalysed by acetyl-CoA C-acetyltransferase: PAEH1_08525.
  Delta1-Piperideine-2-carboxylate => L-Pipecolate. L-Pipecolate + NADP+ <=> Delta1-Piperideine-2-carboxylate + NADPH + H+ (R02203, EC 1.5.1.1). Catalysed by 1-piperideine-2-carboxylate/1-pyrroline-2-carboxylate reductase [NAD(P)H]: PAEH1_12825.
  [Dihydrolipoyllysine-residue succinyltransferase] S-glutaryldihydrolipoyllysine => Glutaryl-CoA. Glutaryl-CoA + Enzyme N6-(dihydrolipoyl)lysine <=> CoA + [Dihydrolipoyllysine-residue succinyltransferase] S-glutaryldihydrolipoyllysine (R02571, EC 2.3.1.61). Catalysed by 2-oxoglutarate dehydrogenase E2 component (dihydrolipoamide succinyltransferase): PAEH1_12340.
  Enzyme N6-(dihydrolipoyl)lysine => Enzyme N6-(lipoyl)lysine. Enzyme N6-(dihydrolipoyl)lysine + NAD+ <=> Enzyme N6-(lipoyl)lysine + NADH + H+ (R07618, EC 1.8.1.4). Catalysed by dihydrolipoyl dehydrogenase: PAEH1_02135, PAEH1_02175, PAEH1_12345.
  D-Lysine <=> 6-Amino-2-oxohexanoate. D-Lysine + 2-Oxo acid <=> 6-Amino-2-oxohexanoate + D-Amino acid (R02851, EC 2.6.1.21). Catalysed by D-alanine transaminase: PAEH1_09460.
  Delta1-Piperideine-2-carboxylate => L-Pipecolate. L-Pipecolate + NAD+ <=> Delta1-Piperideine-2-carboxylate + NADH + H+ (R02201, EC 1.5.1.1). Catalysed by 1-piperideine-2-carboxylate/1-pyrroline-2-carboxylate reductase [NAD(P)H]: PAEH1_12825.
